One subsystem of EMBL GEMs Grimontia indica AK16, a genome-scale metabolic model of Grimontia indica AK16: 33 reactions and 36 genes.
The model file names no subsystems; reactions are grouped by the subsystem or pathway that their identifiers have in BiGG, VMH, KEGG or MetaCyc, so a group may be only a fragment of its pathway.

1. Acetylornithine deacetylase, EC 3.5.1.16
   N2-Acetyl-L-ornithine + H2O -> Acetate + Ornithine  (cytosol)
   Genes: WP_002541097.1

2. Ornithine carbamoyltransferase, EC 2.1.3.3
   Carbamoyl phosphate + Ornithine <-> L-Citrulline + H+ + Phosphate  (cytosol)
   Genes: WP_002537621.1

3. Argininosuccinate synthase, EC 6.3.4.5
   L-Aspartate + ATP + L-Citrulline -> AMP + N(omega)-(L-Arginino)succinate + H+ + Diphosphate  (cytosol)
   Genes: WP_002535243.1 or WP_002535244.1

4. Argininosuccinate lyase, EC 4.3.2.1
   N(omega)-(L-Arginino)succinate <-> L-Arginine + Fumarate  (cytosol)
   Genes: WP_002535243.1

5. Arginine decarboxylase, EC 4.1.1.19
   L-Arginine + H+ -> Agmatine + CO2  (cytosol)
   Genes: WP_002539196.1 or WP_002540989.1

6. Agmatinase, EC 3.5.3.11
   Agmatine + H2O -> Putrescine + Urea  (cytosol)
   Genes: WP_002538879.1 or WP_002540988.1

7. Putrescine Transaminase, EC 2.6.1.82
   2-Oxoglutarate + Putrescine -> 4-Aminobutanal + L-Glutamate  (cytosol)

8. Aminobutyraldehyde dehydrogenase, EC 1.2.1.3
   4-Aminobutanal + H2O + Nicotinamide adenine dinucleotide -> 4-Aminobutanoate + 2 H+ + Nicotinamide adenine dinucleotide - reduced  (cytosol)
   Genes: WP_002540724.1

9. 4-aminobutyrate transaminase, EC 2.6.1.19
   4-Aminobutanoate + 2-Oxoglutarate -> L-Glutamate + Succinic semialdehyde  (cytosol)
   Genes: WP_002540635.1

10. N-acetylglutamate synthase, EC 2.3.1.1
   Acetyl-CoA + L-Glutamate -> N-Acetyl-L-glutamate + Coenzyme A + H+  (cytosol)
   Genes: WP_002536311.1

11. Acetylglutamate kinase, EC 2.7.2.8
   N-Acetyl-L-glutamate + ATP -> N-Acetyl-L-glutamyl 5-phosphate + ADP  (cytosol)
   Genes: WP_002535246.1

12. N-acetyl-g-glutamyl-phosphate reductase, EC 1.2.1.38
   N-Acetyl-L-glutamate 5-semialdehyde + Nicotinamide adenine dinucleotide phosphate + Phosphate <-> N-Acetyl-L-glutamyl 5-phosphate + H+ + Nicotinamide adenine dinucleotide phosphate - reduced  (cytosol)
   Genes: WP_002535247.1

13. Acetylornithine transaminase, EC 2.6.1.11
   N2-Acetyl-L-ornithine + 2-Oxoglutarate <-> N-Acetyl-L-glutamate 5-semialdehyde + L-Glutamate  (cytosol)
   Genes: WP_002535207.1

14. N-acetylornithine deacetylase
   N-Acetyl-L-glutamate 5-semialdehyde + H2O -> Acetate + L-Glutamate 5-semialdehyde  (cytosol)
   Genes: WP_002541097.1

15. Glutamate 5-kinase, EC 2.7.2.11
   ATP + L-Glutamate -> ADP + L-Glutamate 5-phosphate  (cytosol)
   Genes: WP_002542326.1

16. Glutamate-5-semialdehyde dehydrogenase, EC 1.2.1.41
   L-Glutamate 5-phosphate + H+ + Nicotinamide adenine dinucleotide phosphate - reduced -> L-Glutamate 5-semialdehyde + Nicotinamide adenine dinucleotide phosphate + Phosphate  (cytosol)
   Genes: WP_039850613.1

17. Succinate-semialdehyde dehydrogenase (NAD), EC 1.2.1.24
   H2O + Nicotinamide adenine dinucleotide + Succinic semialdehyde -> 2 H+ + Nicotinamide adenine dinucleotide - reduced + Succinate  (cytosol)
   Genes: WP_002535146.1 or WP_002540637.1 or WP_039849997.1

18. Succinate-semialdehyde dehydrogenase (NADP), EC 1.2.1.79
   H2O + Nicotinamide adenine dinucleotide phosphate + Succinic semialdehyde -> 2 H+ + Nicotinamide adenine dinucleotide phosphate - reduced + Succinate  (cytosol)
   Genes: WP_002535146.1 or WP_002537216.1 or WP_002539117.1 or WP_002540637.1 or WP_039849997.1

19. Arginine succinyltransferase, EC 2.3.1.109
   L-Arginine + Succinyl-CoA -> Coenzyme A + H+ + N2-Succinyl-L-arginine  (cytosol)
   Genes: WP_002535206.1

20. Succinylarginine dihydrolase, EC 3.5.3.23
   2 H+ + 2 H2O + N2-Succinyl-L-arginine -> CO2 + 2 Ammonium + N2-Succinyl-L-ornithine  (cytosol)
   Genes: WP_002535207.1

21. Succinylornithine transaminase, EC 2.6.1.81
   2-Oxoglutarate + N2-Succinyl-L-ornithine -> L-Glutamate + N2-Succinyl-L-glutamate 5-semialdehyde  (cytosol)
   Genes: WP_002535207.1

22. Succinylglutamic semialdehyde dehydrogenase, EC 1.2.1.71
   H2O + Nicotinamide adenine dinucleotide + N2-Succinyl-L-glutamate 5-semialdehyde -> 2 H+ + Nicotinamide adenine dinucleotide - reduced + N2-Succinyl-L-glutamate  (cytosol)
   Genes: WP_002535204.1

23. Succinylglutamate desuccinylase, EC 3.5.1.96
   H2O + N2-Succinyl-L-glutamate -> L-Glutamate + Succinate  (cytosol)
   Genes: WP_002540094.1

24. Ornithine cyclodeaminase, EC 4.3.1.12
   Ornithine -> Ammonium + L-Proline  (cytosol)
   Genes: WP_002538074.1

25. Proline dehydrogenase, EC 1.5.99.8
   Flavin adenine dinucleotide oxidized + L-Proline -> 1-Pyrroline-5-carboxylate + Flavin adenine dinucleotide reduced + H+  (cytosol)
   Genes: WP_002542608.1 or WP_083939983.1

26. 1-pyrroline-5-carboxylate dehydrogenase, EC 1.5.1.12
   1-Pyrroline-5-carboxylate + 2 H2O + Nicotinamide adenine dinucleotide -> L-Glutamate + H+ + Nicotinamide adenine dinucleotide - reduced  (cytosol)
   Genes: WP_002542608.1 or WP_083939983.1

27. Pyrroline-5-carboxylate reductase, EC 1.5.1.2
   1-Pyrroline-5-carboxylate + 2 H+ + Nicotinamide adenine dinucleotide phosphate - reduced -> Nicotinamide adenine dinucleotide phosphate + L-Proline  (cytosol)
   Genes: WP_002537486.1

28. Ornithine Decarboxylase, EC 4.1.1.17
   H+ + Ornithine -> CO2 + Putrescine  (cytosol)
   Genes: WP_051997510.1

29. Aminopeptidase (pro-gly)
   H2O + L-Prolinylglycine -> Glycine + L-Proline  (cytosol)
   Genes: WP_002536946.1 or WP_002537073.1 or WP_002537606.1 or WP_002542334.1

30. Arginine decarboxylase, EC 4.1.1.19
   L-Arginine + H+ -> Agmatine + CO2  (periplasm)
   Genes: WP_002540989.1

31. Carbamoyl-phosphate synthase (glutamine-hydrolysing), EC 6.3.5.5
   2 ATP + L-Glutamine + H2O + Bicarbonate -> 2 ADP + Carbamoyl phosphate + L-Glutamate + 2 H+ + Phosphate  (cytosol)
   Genes: WP_002540342.1 or WP_002540344.1 or (WP_002540342.1 and WP_002540344.1)

32. Glutathionylspermidine amidase, EC 3.5.1.-, 3.5.1.78
   Glutathionylspermidine + H2O -> Reduced glutathione + Spermidine  (cytosol)
   Genes: WP_002538228.1

33. Glutathionylspermidine synthetase, EC 6.3.1.8, 6.3.1.9
   ATP + Reduced glutathione + Spermidine -> ADP + Glutathionylspermidine + H+ + Phosphate  (cytosol)
   Genes: WP_002538228.1

Subsystem: Arginine and proline metabolism